Tyrosine metabolism in Gaetbulibacter saemankumensis DSM 17032
Subsystem of EMBL GEMs Gaetbulibacter saemankumensis DSM 17032, a genome-scale metabolic model of Gaetbulibacter saemankumensis DSM 17032. It holds 5 reactions and 5 genes.
The model file names no subsystems; reactions are grouped by the subsystem or pathway that their identifiers have in BiGG, VMH, KEGG or MetaCyc, so a group may be only a fragment of its pathway.

reaction | equation | compartment | EC | gene rule | PMID
4 Hydroxyphenylpyruvateoxygen oxidoreductase | 3-(4-Hydroxyphenyl)pyruvate + O2 → CO2 + Homogentisate | cytosol | 1.13.11.27 | WP_027137872.1 | -
Homogentisateoxygen 1 2 oxidoreductase  decyclizing | O2 + Homogentisate → H+ + 4 Maleylacetoacetate | cytosol | 1.13.11.5 | WP_027137873.1 | -
Maleylacetoacetate isomerase | 4 Maleylacetoacetate → 4 Fumarylacetoacetate | cytosol | 5.2.1.2 | - | -
Fumarylacetoacetase | H2O + 4 Fumarylacetoacetate → Acetoacetate + Fumarate + H+ | cytosol | 3.7.1.2 | WP_027137383.1 | -
2-hydroxyhepta-2,4-diene-1,7-dioate isomerase | 2-Hydroxyhepta-2-4-dienedioate ⇌ 2-Oxohept-3-ene-1,7-dioate | cytosol | - | WP_027136936.1 or WP_027137555.1 | -